Pyridoxal phosphate biosynthesis in Haploplasma axanthum NCTC10138

Genome GCF_900660745.1 (Mycoplasmota); 1 of 8 orthologous groups present.

- PdxB, 4-phosphoerythronate dehydrogenase (COG1052; EC 1.1.1.290): EXC62_RS01920 (WP_035375838.1, 330 aa)
  4-phospho-D-erythronate + NAD(+) = (R)-3-hydroxy-2-oxo-4-phosphooxybutanoate + NADH + H(+)
Not found in this genome: dxs (COG1154), pdxA (COG1995), pdxJ (COG0854), pdxK (COG2240), pdxH (COG0259), SNZ1 (COG0214), SNZ2 (COG0311)
